(S)-3-hydroxy-3-methylglutaryl-CoA degradation in Ascochyta rabiei

Class: Metabolic intermediate metabolism. Proteins placed by automatic annotation (unreviewed entries).

Sub-pathway: acetoacetate from (S)-3-hydroxy-3-methylglutaryl-CoA
Step 1 of 1: hydroxymethylglutaryl-CoA lyase (EC 4.1.3.4). Genes: ST47_g7380 (A0A163AVM3)
  (3S)-3-hydroxy-3-methylglutaryl-CoA = acetoacetate + acetyl-CoA [RHEA:24404]
